Pathway: Steroid degradation - Bacillus mycoides WSBC 10204
KEGG pathway bww00984
Organism: Bacillus mycoides WSBC 10204 (Prokaryotes > Bacteria > Bacilli > Bacillus)
Derived from the reference map by orthology, which does not show that the pathway is active here.
Class: Metabolism > Xenobiotics biodegradation and metabolism

## Reactions
3-[(3aS,4S,5R,7aS)-5-Hydroxy-7a-methyl-1-oxooctahydro-1H-inden-4-yl]-3-oxopropanoyl-CoA => Acetyl-CoA + (3aS,4S,5R,7aS)-5-Hydroxy-7a-methyl-1-oxooctahydro-1H-indene-4-carboxyl-CoA. 3-[(3aS,4S,5R,7aS)-5-Hydroxy-7a-methyl-1-oxooctahydro-1H-inden-4-yl]-3-oxopropanoyl-CoA + CoA <=> (3aS,4S,5R,7aS)-5-Hydroxy-7a-methyl-1-oxooctahydro-1H-indene-4-carboxyl-CoA + Acetyl-CoA (R13479, EC 2.3.1.16). Catalysed by acetyl-CoA acyltransferase: bwei_4760.
9-Carboxy-6-methyl-3,7-dioxononanoyl-CoA => Acetyl-CoA + 7-Carboxy-4-methyl-5-oxoheptanoyl-CoA. 9-Carboxy-6-methyl-3,7-dioxononanoyl-CoA + CoA <=> 7-Carboxy-4-methyl-5-oxoheptanoyl-CoA + Acetyl-CoA (R13483, EC 2.3.1.16). Catalysed by acetyl-CoA acyltransferase: bwei_4760.
3,24-Dioxocholest-4-en-26-oyl-CoA => Propanoyl-CoA + 3-Oxochol-4-en-24-oyl-CoA. 3,24-Dioxocholest-4-en-26-oyl-CoA + CoA <=> 3-Oxochol-4-en-24-oyl-CoA + Propanoyl-CoA (R13467, EC 2.3.1.16). Catalysed by acetyl-CoA acyltransferase: bwei_4760.
3,22-Dioxochol-4-en-24-oyl-CoA => Acetyl-CoA + 3-Oxopregnene-20-carboxyl-CoA. 3,22-Dioxochol-4-en-24-oyl-CoA + CoA <=> 3-Oxopregnene-20-carboxyl-CoA + Acetyl-CoA (R13471, EC 2.3.1.16). Catalysed by acetyl-CoA acyltransferase: bwei_4760.
